Lipoprotein biosynthesis (N-acyl transfer) in Sphingobacterium alkalisoli

Class: Protein modification. Proteins placed by automatic annotation (unreviewed entries).

Member: apolipoprotein N-acyltransferase (EC 2.3.1.269). Genes: lnt (FAZ19_06215, A0A4U0H5M3)
  N-terminal S-1,2-diacyl-sn-glyceryl-L-cysteinyl-[lipoprotein] + a glycerophospholipid = N-acyl-S-1,2-diacyl-sn-glyceryl-L-cysteinyl-[lipoprotein] + a 2-acyl-sn-glycero-3-phospholipid + H(+) [RHEA:48228]
